Organism: Debaryomyces hansenii CBS767. Proteins placed by automatic annotation (unreviewed entries).

Other members. Genes: DEHA2B16258g (Q6BVW1)

Pathway: L-arabinan degradation (glycan metabolism) in Debaryomyces hansenii CBS767.
